Pathway: Pyrimidine metabolism - Ornithorhynchus anatinus (platypus)
KEGG pathway oaa00240
Organism: Ornithorhynchus anatinus (platypus) (Eukaryotes > Animals > Mammals > Monotremata)
Genes are placed on KEGG's reference pathway by orthology. The organism may not use every step.
Class: Metabolism > Nucleotide metabolism

Pyrimidine degradation, uracil => beta-alanine, thymine => 3-aminoisobutanoate (module M00046, complete in this genome)
1. Uracil <=> 5,6-Dihydrouracil. 5,6-Dihydrouracil + NADP+ <=> Uracil + NADPH + H+ (R00978, EC 1.3.1.2). Catalysed by dihydropyrimidine dehydrogenase (NADP+): DPYD (100077139).
2. 5,6-Dihydrouracil <=> 3-Ureidopropionate. 5,6-Dihydrouracil + H2O <=> 3-Ureidopropionate (R02269, EC 3.5.2.2). Catalysed by dihydropyrimidinase: DPYS (100092309).
3. 3-Ureidopropionate => beta-Alanine. 3-Ureidopropionate + H2O <=> beta-Alanine + CO2 + Ammonia (R00905, EC 3.5.1.6). Catalysed by beta-ureidopropionase: UPB1 (100084610).
4. New starting compound: Thymine <=> (R)-5,6-Dihydrothymine. (R)-5,6-Dihydrothymine + NADP+ <=> Thymine + NADPH + H+ (R01415, EC 1.3.1.2). Catalysed by dihydropyrimidine dehydrogenase (NADP+): DPYD.
5. (R)-5,6-Dihydrothymine <=> (R)-3-Ureidoisobutyrate. (R)-5,6-Dihydrothymine + H2O <=> (R)-3-Ureidoisobutyrate (R03055, EC 3.5.2.2). Catalysed by dihydropyrimidinase: DPYS.
6. (R)-3-Ureidoisobutyrate => (R)-3-Amino-2-methylpropanoate. (R)-3-Ureidoisobutyrate + H2O <=> (R)-3-Amino-2-methylpropanoate + CO2 + Ammonia (R04666, EC 3.5.1.6). Catalysed by beta-ureidopropionase: UPB1.

Pyrimidine deoxyribonucleotide biosynthesis, UDP => dTTP (module M00938, complete in this genome)
1. UDP => dUDP. dUDP + Thioredoxin disulfide + H2O <=> Thioredoxin + UDP (R02018, EC 1.17.4.1). Catalysed by ribonucleoside-diphosphate reductase subunit M1: RRM1 (100073391); ribonucleoside-diphosphate reductase subunit M2: RRM2 (100073529), RRM2B (100077581).
2. dUDP <=> dUTP. ATP + dUDP <=> ADP + dUTP (R02331, EC 2.7.4.6). Catalysed by nucleoside-diphosphate kinase: NME7 (100083682), NME1 (100533973), NME2 (100533974), NME3 (114806085), NME4 (114806110), NME6 (114810216); adenylate/nucleoside-diphosphate kinase: AK9 (100076489).
3. dUTP => dUMP. dUTP + H2O <=> dUMP + Diphosphate (R02100, EC 3.6.1.23). Catalysed by dUTP diphosphatase: DUT (100079736).
4. dUMP => dTMP. dUMP + 5,10-Methylenetetrahydrofolate <=> Dihydrofolate + dTMP (R02101, EC 2.1.1.45). Catalysed by thymidylate synthase: TYMS (100077077).
5. dTMP => dTDP. ATP + dTMP <=> ADP + dTDP (R02094, EC 2.7.4.9). Catalysed by dTMP kinase: DTYMK (100082397).
6. dTDP <=> dTTP. ATP + dTDP <=> ADP + dTTP (R02093, EC 2.7.4.6). Catalysed by nucleoside-diphosphate kinase: NME7, NME1, NME2, NME3, NME4, NME6; adenylate/nucleoside-diphosphate kinase: AK9.

Pyrimidine ribonucleotide biosynthesis, UMP => UDP/UTP,CDP/CTP (module M00052, complete in this genome)
1. UMP <=> UDP. ATP + UMP <=> ADP + UDP (R00158, EC 2.7.4.14). Catalysed by UMP-CMP kinase: CMPK1 (100084917); UMP-CMP kinase 2, mitochondrial: CMPK2 (100091189).
2. UDP <=> UTP. ATP + UDP <=> ADP + UTP (R00156, EC 2.7.4.6). Catalysed by nucleoside-diphosphate kinase: NME7, NME1, NME2, NME3, NME4, NME6; adenylate/nucleoside-diphosphate kinase: AK9.
3. UTP => CTP. ATP + UTP + Ammonia <=> ADP + Orthophosphate + CTP (R00571, EC 6.3.4.2). Catalysed by CTP synthase: CTPS1 (100084304), CTPS2 (100085455). Alternatively: ATP + UTP + L-Glutamine + H2O <=> ADP + Orthophosphate + CTP + L-Glutamate (R00573, EC 6.3.4.2). Catalysed by CTP synthase: CTPS1, CTPS2.
4. CTP <=> CDP. ATP + CDP <=> ADP + CTP (R00570, EC 2.7.4.6). Catalysed by nucleoside-diphosphate kinase: NME7, NME1, NME2, NME3, NME4, NME6; adenylate/nucleoside-diphosphate kinase: AK9.

Deoxyribonucleotide biosynthesis, ADP/GDP/CDP/UDP => dATP/dGTP/dCTP/dUTP (module M00053, complete in this genome)
1. ADP => dADP. dADP + Thioredoxin disulfide + H2O <=> Thioredoxin + ADP (R02017, EC 1.17.4.1). Catalysed by ribonucleoside-diphosphate reductase subunit M1: RRM1; ribonucleoside-diphosphate reductase subunit M2: RRM2, RRM2B.
2. dADP => dATP. ATP + dADP <=> ADP + dATP (R01137, EC 2.7.4.6). Catalysed by nucleoside-diphosphate kinase: NME7, NME1, NME2, NME3, NME4, NME6; adenylate/nucleoside-diphosphate kinase: AK9.
3. New starting compound: GDP => dGDP. dGDP + Thioredoxin disulfide + H2O <=> GDP + Thioredoxin (R02019, EC 1.17.4.1). Catalysed by ribonucleoside-diphosphate reductase subunit M1: RRM1; ribonucleoside-diphosphate reductase subunit M2: RRM2, RRM2B.
4. dGDP => dGTP. ATP + dGDP <=> ADP + dGTP (R01857, EC 2.7.4.6). Catalysed by nucleoside-diphosphate kinase: NME7, NME1, NME2, NME3, NME4, NME6; adenylate/nucleoside-diphosphate kinase: AK9.
5. New starting compound: CDP => dCDP. dCDP + Thioredoxin disulfide + H2O <=> Thioredoxin + CDP (R02024, EC 1.17.4.1). Catalysed by ribonucleoside-diphosphate reductase subunit M1: RRM1; ribonucleoside-diphosphate reductase subunit M2: RRM2, RRM2B.
6. dCDP <=> dCTP. ATP + dCDP <=> ADP + dCTP (R02326, EC 2.7.4.6). Catalysed by nucleoside-diphosphate kinase: NME7, NME1, NME2, NME3, NME4, NME6; adenylate/nucleoside-diphosphate kinase: AK9.
7. New starting compound: UDP => dUDP. Reaction R02018 (RRM1, RRM2, RRM2B), as in step 1 of module M00938.
8. dUDP <=> dUTP. Reaction R02331 (NME7, NME1, NME2, NME3, NME4, NME6, AK9), as in step 2 of module M00938.

De novo pyrimidine biosynthesis, glutamine (+ PRPP) => UMP (module M00051, partly present)
1. L-Glutamine => Carbamoyl phosphate. 2 ATP + L-Glutamine + HCO3- + H2O <=> 2 ADP + Orthophosphate + L-Glutamate + Carbamoyl phosphate (R00575, EC 6.3.5.5). Catalysed by carbamoyl-phosphate synthase / aspartate carbamoyltransferase / dihydroorotase: CAD (100085020).
2. Carbamoyl phosphate => N-Carbamoyl-L-aspartate. Carbamoyl phosphate + L-Aspartate <=> Orthophosphate + N-Carbamoyl-L-aspartate (R01397, EC 2.1.3.2). Catalysed by carbamoyl-phosphate synthase / aspartate carbamoyltransferase / dihydroorotase: CAD.
3. N-Carbamoyl-L-aspartate <=> (S)-Dihydroorotate. (S)-Dihydroorotate + H2O <=> N-Carbamoyl-L-aspartate (R01993, EC 3.5.2.3). Catalysed by carbamoyl-phosphate synthase / aspartate carbamoyltransferase / dihydroorotase: CAD.
4. (S)-Dihydroorotate <=> Orotate. (S)-Dihydroorotate + Quinone <=> Orotate + Hydroquinone (R01868, EC 1.3.5.2). Catalysed by dihydroorotate dehydrogenase: DHODH (100073657).
5. Orotate + 5-Phospho-alpha-D-ribose 1-diphosphate <=> Orotidine 5'-phosphate. Orotidine 5'-phosphate + Diphosphate <=> Orotate + 5-Phospho-alpha-D-ribose 1-diphosphate (R01870, EC 2.4.2.10). Catalysed by uridine monophosphate synthetase: UMPS (103166226).
6. Orotidine 5'-phosphate => UMP. Orotidine 5'-phosphate <=> UMP + CO2 (R00965, EC 4.1.1.23). Catalysed by uridine monophosphate synthetase: UMPS.

Further reactions
  UMP => Uridine. UMP + H2O <=> Uridine + Orthophosphate (R00963, EC 3.1.3.5). Catalysed by 5'-nucleotidase: NT5C3A (100074606), 100074634, NT5M (100080033), NT5C2 (100081071), NT5E (100082418), 100088930, NT5C1A (100092292).
  Uridine => UMP. ATP + Uridine <=> ADP + UMP (R00964, EC 2.7.1.48). Catalysed by uridine kinase: UCK1 (100075152), UCKL1 (100076450), UCK2 (100076808).
  Uracil <=> Pseudouridine 5'-phosphate. Uracil + D-Ribose 5-phosphate <=> Pseudouridine 5'-phosphate + H2O (R01055, EC 4.2.1.70). Catalysed by pseudouridylate synthase / pseudouridine kinase: 103167706.
  Uridine => UMP. UTP + Uridine <=> UDP + UMP (R00967). Catalysed by uridine kinase: UCK1, UCKL1, UCK2.
  Uridine => UMP. GTP + Uridine <=> GDP + UMP (R00968, EC 2.7.1.48). Catalysed by uridine kinase: UCK1, UCKL1, UCK2.
  Uridine => UMP. ITP + Uridine <=> IDP + UMP (R00970). Catalysed by uridine kinase: UCK1, UCKL1, UCK2.
  Uridine <=> Uracil. Uridine + Orthophosphate <=> Uracil + alpha-D-Ribose 1-phosphate (R01876, EC 2.4.2.3). Catalysed by uridine phosphorylase: UPP1 (100075402).
  Uridine => UMP. dGTP + Uridine <=> dGDP + UMP (R01880). Catalysed by uridine kinase: UCK1, UCKL1, UCK2.
  Uridine => UMP. dTTP + Uridine <=> dTDP + UMP (R02097). Catalysed by uridine kinase: UCK1, UCKL1, UCK2.
  Uridine => UMP. dCTP + Uridine <=> dCDP + UMP (R02327). Catalysed by uridine kinase: UCK1, UCKL1, UCK2.
  Uridine => UMP. dUTP + Uridine <=> dUDP + UMP (R02332). Catalysed by uridine kinase: UCK1, UCKL1, UCK2.
  UDP => UMP. UDP + H2O <=> UMP + Orthophosphate (R00155, EC 3.6.1.5, 3.6.1.6). Catalysed by apyrase: ENTPD3 (100078824), ENTPD1 (100086706), 103168734, 114807825; ectonucleoside triphosphate diphosphohydrolase 5/6: ENTPD6 (100088379); soluble calcium-activated nucleotidase 1: CANT1 (100088014); ectonucleoside triphosphate diphosphohydrolase 4: ENTPD4 (100075558).
  dUMP => dUDP. ATP + dUMP <=> ADP + dUDP (R02098, EC 2.7.4.9). Catalysed by dTMP kinase: DTYMK.
  dUMP => Deoxyuridine. dUMP + H2O <=> Deoxyuridine + Orthophosphate (R02102, EC 3.1.3.5, 3.1.3.89). Catalysed by 5'-nucleotidase: NT5C3A, 100074634, NT5M, NT5C2, NT5E, 100088930, NT5C1A; 5'-deoxynucleotidase: HDDC2 (100075755).
  Deoxyuridine => dUMP. ATP + Deoxyuridine <=> ADP + dUMP (R02099, EC 2.7.1.21). Catalysed by thymidine kinase: TK2 (100091704), TK1 (100092429).
  Deoxyuridine <=> Uracil. Deoxyuridine + Orthophosphate <=> Uracil + 2-Deoxy-D-ribose 1-phosphate (R02484, EC 2.4.2.3, 2.4.2.4). Catalysed by uridine phosphorylase: UPP1; thymidine phosphorylase: TYMP (103164808).
  dTMP => Thymidine. dTMP + H2O <=> Thymidine + Orthophosphate (R01569, EC 3.1.3.5, 3.1.3.89). Catalysed by 5'-nucleotidase: NT5C3A, 100074634, NT5M, NT5C2, NT5E, 100088930, NT5C1A; 5'-deoxynucleotidase: HDDC2.
  Thymidine => dTMP. ATP + Thymidine <=> ADP + dTMP (R01567, EC 2.7.1.21). Catalysed by thymidine kinase: TK2, TK1.
  Thymidine <=> Thymine + 2-Deoxy-D-ribose 1-phosphate. Thymidine + Orthophosphate <=> Thymine + 2-Deoxy-D-ribose 1-phosphate (R01570, EC 2.4.2.4). Catalysed by thymidine phosphorylase: TYMP.
  dTDP => dTMP. dTDP + H2O <=> dTMP + Orthophosphate (R02092, EC 3.6.1.5). Catalysed by apyrase: ENTPD3, ENTPD1, 103168734, 114807825.
  dTTP => dTDP. dTTP + H2O <=> dTDP + Orthophosphate (R02095, EC 3.6.1.5). Catalysed by apyrase: ENTPD3, ENTPD1, 103168734, 114807825.
  dTTP => dTMP. dTTP + H2O <=> dTMP + Diphosphate (R11323, EC 3.6.1.9, 3.6.1.-). Catalysed by ectonucleotide pyrophosphatase/phosphodiesterase family member 1/3: ENPP3 (100074336), ENPP1 (100074382); putative bifunctional nucleoside triphosphate pyrophosphatase / methyltransferase: ASMTL (100074781).
  UTP => UDP. UTP + H2O <=> UDP + Orthophosphate (R00159, EC 3.6.1.5). Catalysed by apyrase: ENTPD3, ENTPD1, 103168734, 114807825.
  UTP => UMP. UTP + H2O <=> UMP + Diphosphate (R00662, EC 3.6.1.9, 3.6.1.-). Catalysed by ectonucleotide pyrophosphatase/phosphodiesterase family member 1/3: ENPP3, ENPP1; putative bifunctional nucleoside triphosphate pyrophosphatase / methyltransferase: ASMTL.
  CTP => CMP. CTP + H2O <=> CMP + Diphosphate (R00515, EC 3.6.1.9, 3.6.1.-). Catalysed by ectonucleotide pyrophosphatase/phosphodiesterase family member 1/3: ENPP3, ENPP1; putative bifunctional nucleoside triphosphate pyrophosphatase / methyltransferase: ASMTL.
  Cytidine => CMP. ATP + Cytidine <=> ADP + CMP (R00513, EC 2.7.1.48). Catalysed by uridine kinase: UCK1, UCKL1, UCK2.
  CMP => Cytidine. CMP + H2O <=> Cytidine + Orthophosphate (R00511, EC 3.1.3.5, 3.1.3.91). Catalysed by 5'-nucleotidase: NT5C3A, 100074634, NT5M, NT5C2, NT5E, 100088930, NT5C1A; 7-methylguanosine nucleotidase: NT5C3A, NT5C3B (100091326).
  Cytidine => CMP. UTP + Cytidine <=> UDP + CMP (R00516). Catalysed by uridine kinase: UCK1, UCKL1, UCK2.
  CMP <=> CDP. ATP + CMP <=> ADP + CDP (R00512, EC 2.7.4.14). Catalysed by UMP-CMP kinase: CMPK1; UMP-CMP kinase 2, mitochondrial: CMPK2.
  CDP => CMP. CDP + H2O <=> CMP + Orthophosphate (R00514, EC 3.6.1.5). Catalysed by apyrase: ENTPD3, ENTPD1, 103168734, 114807825.
  dCTP => dCMP. dCTP + H2O <=> dCMP + Diphosphate (R01668, EC 3.6.1.12). Catalysed by dCTP diphosphatase: DCTPP1 (100093573).
  dCMP => dUMP. dCMP + H2O <=> dUMP + Ammonia (R01663, EC 3.5.4.12). Catalysed by dCMP deaminase: DCTD (100091521).
  dCMP => Deoxycytidine. dCMP + H2O <=> Deoxycytidine + Orthophosphate (R01664, EC 3.1.3.5, 3.1.3.89). Catalysed by 5'-nucleotidase: NT5C3A, 100074634, NT5M, NT5C2, NT5E, 100088930, NT5C1A; 5'-deoxynucleotidase: HDDC2.
  Deoxycytidine => dCMP. ATP + Deoxycytidine <=> ADP + dCMP (R01666, EC 2.7.1.74). Catalysed by deoxycitidine/deoxyadenosine/deoxyguanosine kinase: DCK (100078818).
  dCMP <=> dCDP. ATP + dCMP <=> ADP + dCDP (R01665, EC 2.7.4.14). Catalysed by UMP-CMP kinase: CMPK1; UMP-CMP kinase 2, mitochondrial: CMPK2.
  2'-Deoxy-5-hydroxymethylcytidine-5'-diphosphate => 2'-Deoxy-5-hydroxymethylcytidine-5'-triphosphate. 2'-Deoxy-5-hydroxymethylcytidine-5'-diphosphate + ATP <=> 2'-Deoxy-5-hydroxymethylcytidine-5'-triphosphate + ADP (R00139, EC 2.7.4.6). Catalysed by nucleoside-diphosphate kinase: NME7, NME1, NME2, NME3, NME4, NME6.
  Deoxycytidine => Deoxyuridine. Deoxycytidine + H2O <=> Deoxyuridine + Ammonia (R02485, EC 3.5.4.5). Catalysed by cytidine deaminase: CDA (100086480); cytidine deaminase: CDADC1 (100083376).
  Cytidine => CMP. GTP + Cytidine <=> GDP + CMP (R00517, EC 2.7.1.48). Catalysed by uridine kinase: UCK1, UCKL1, UCK2.
  Cytidine => CMP. dATP + Cytidine <=> dADP + CMP (R01548). Catalysed by uridine kinase: UCK1, UCKL1, UCK2.
  Cytidine => Uridine. Cytidine + H2O <=> Uridine + Ammonia (R01878, EC 3.5.4.5). Catalysed by cytidine deaminase: CDA; cytidine deaminase: CDADC1.
  Cytidine => CMP. dGTP + Cytidine <=> dGDP + CMP (R02091). Catalysed by uridine kinase: UCK1, UCKL1, UCK2.
  Cytidine => CMP. dCTP + Cytidine <=> dCDP + CMP (R02371). Catalysed by uridine kinase: UCK1, UCKL1, UCK2.
  Cytidine => CMP. dUTP + Cytidine <=> dUDP + CMP (R02372). Catalysed by uridine kinase: UCK1, UCKL1, UCK2.
  CTP => CDP. CTP + H2O <=> CDP + Orthophosphate (R00569, EC 3.6.1.5). Catalysed by apyrase: ENTPD3, ENTPD1, 103168734, 114807825.
  P1,P4-Bis(5'-uridyl) tetraphosphate => UTP. P1,P4-Bis(5'-uridyl) tetraphosphate + H2O <=> UTP + UMP (R00969, EC 3.6.1.17). Catalysed by bis(5'-nucleosidyl)-tetraphosphatase: NUDT2 (100088234).
  Pseudouridine => Pseudouridine 5'-phosphate. ATP + Pseudouridine <=> ADP + Pseudouridine 5'-phosphate (R03315, EC 2.7.1.83). Catalysed by pseudouridylate synthase / pseudouridine kinase: 103167706.

Compounds on the reference map, across all species
UDP; DNA; RNA; CMP; CTP; L-Glutamine; UTP; Urea; beta-Alanine; UMP; Uracil; CDP; 5-Phospho-alpha-D-ribose 1-diphosphate; Carbamoyl phosphate; Thymine; Thymidine; 3-Oxopropanoate; dCMP; Orotate; Uridine; (S)-Dihydroorotate; dTDP; dTMP; dUMP; Cytosine; Malonate; 5,6-Dihydrouracil; N-Carbamoyl-L-aspartate; dCTP; dTTP; dUTP; Cytidine; Deoxyuridine; 2-Deoxy-D-ribose 1-phosphate; dCDP; Barbiturate; Deoxycytidine; 3',5'-Cyclic CMP; 3-Hydroxypropanoate; Orotidine 5'-phosphate; Pseudouridine 5'-phosphate; (R)-3-Amino-2-methylpropanoate; dUDP; 3'-UMP; Carbamate; Pseudouridine; Methylmalonate; 2',3'-Cyclic CMP; 2',3'-Cyclic UMP; 5-Methylcytosine; 3-Ureidopropionate; 5-Hydroxymethyldeoxycytidylate; 5-Methylbarbiturate; 3'-CMP; P1,P4-Bis(5'-uridyl) tetraphosphate; 2'-Deoxy-5-hydroxymethylcytidine-5'-diphosphate; 2'-Deoxy-5-hydroxymethylcytidine-5'-triphosphate; 3-Oxo-3-ureidopropanoate; (Z)-3-Ureidoacrylate peracid; (Z)-3-Peroxyaminoacrylate; Aminoacrylate; Ureidoacrylate; 3-Oxo-3-ureidoisobutyrate; (R)-5,6-Dihydrothymine; (R)-3-Ureidoisobutyrate; 3',5'-Cyclic UMP

Modules complete in this genome
  Pyrimidine degradation, uracil => beta-alanine, thymine => 3-aminoisobutanoate (M00046)
  Pyrimidine ribonucleotide biosynthesis, UMP => UDP/UTP,CDP/CTP (M00052)
  Deoxyribonucleotide biosynthesis, ADP/GDP/CDP/UDP => dATP/dGTP/dCTP/dUTP (M00053)
  Pyrimidine deoxyribonucleotide biosynthesis, UDP => dTTP (M00938)

Related pathways
  Pentose phosphate pathway; Arginine biosynthesis; Alanine, aspartate and glutamate metabolism; Valine, leucine and isoleucine degradation; beta-Alanine metabolism
